Tartrate degradation in Paracoccus aestuarii

Class: Carbohydrate acid metabolism. Proteins placed by automatic annotation (unreviewed entries).

Sub-pathway: 2-hydroxy-3-oxosuccinate from L-tartrate
Step 1 of 1: tartrate dehydrogenase (EC 1.1.1.93); D-malate dehydrogenase (decarboxylating) (EC 1.1.1.83); tartrate decarboxylase (EC 4.1.1.73). Genes: D3P06_12275 (A0A418ZU91)
  (2R,3S)-tartrate + NAD(+) = 2-hydroxy-3-oxosuccinate + NADH + H(+) [RHEA:16457]
  (R)-malate + NAD(+) = pyruvate + CO2 + NADH [RHEA:18365]
  tartrate + NAD(+) = 2-hydroxy-3-oxosuccinate + NADH + H(+) [RHEA:18853]
  (2R,3R)-tartrate + H(+) = (R)-glycerate + CO2 [RHEA:13317]
  (2R,3R)-tartrate + NAD(+) = 2-hydroxy-3-oxosuccinate + NADH + H(+) [RHEA:15209]
